Organism: Procambarus clarkii. Proteins placed by automatic annotation (unreviewed entries).

Sub-pathway: L-arginine from L-ornithine and carbamoyl phosphate
Step 2 of 3: argininosuccinate synthase (EC 6.3.4.5). Genes: Ass1 (A0A385L4C9)
  L-citrulline + L-aspartate + ATP = 2-(N(omega)-L-arginino)succinate + AMP + diphosphate + H(+) [RHEA:10932]

Pathway: L-arginine biosynthesis (amino-acid biosynthesis) in Procambarus clarkii.
